A KEGG organism pathway
Organism: Campylobacter lari RM2100 (Prokaryotes > Bacteria > Campylobacterota > Campylobacter)
The steps and any description are KEGG's general ones. This genome's genes are matched to them by orthology.

[Genes]
* nth (CLA_0915): endonuclease III [K10773; EC 3.2.2.-, 4.2.99.18]
* ung (CLA_0126): uracil-DNA glycosylase, family 1 [K03648; EC 3.2.2.27]
* mutY (CLA_0131): A/G-specific adenine glycosylase [K03575; EC 3.2.2.31]
* CLA_0555: uracil-DNA glycosylase family protein [K21929; EC 3.2.2.27]
* xth (CLA_0045): exodeoxyribonuclease III (exonuclease III) [K01142; EC 3.1.11.2]
* recJ (CLA_0013): single-stranded DNA-specific exonuclease [K07462; EC 3.1.-.-]
* ligA (CLA_0673): DNA ligase, NAD-dependent [K01972; EC 6.5.1.2]

This pathway is Base excision repair - Campylobacter lari RM2100.
KEGG pathway cla03410
Class: Genetic Information Processing > Replication and repair
